A KEGG organism pathway
Organism: Leptolyngbya sp. NIES-3755 (Prokaryotes > Bacteria > Cyanobacteriota > Leptolyngbya)
Genes are placed on KEGG's reference pathway by orthology. The organism may not use every step.

Reactions
* UDP-N-acetyl-alpha-D-glucosamine => UDP-3-O-(3-hydroxytetradecanoyl)-N-acetylglucosamine. (3R)-3-Hydroxytetradecanoyl-[acyl-carrier protein] + UDP-N-acetyl-alpha-D-glucosamine <=> Acyl-carrier protein + UDP-3-O-(3-hydroxytetradecanoyl)-N-acetylglucosamine (R04567, EC 2.3.1.129). Catalysed by UDP-N-acetylglucosamine acyltransferase: LEP3755_29840.
* UDP-3-O-(3-hydroxytetradecanoyl)-N-acetylglucosamine => UDP-3-O-(3-hydroxytetradecanoyl)-D-glucosamine. UDP-3-O-(3-hydroxytetradecanoyl)-N-acetylglucosamine + H2O <=> UDP-3-O-(3-hydroxytetradecanoyl)-D-glucosamine + Acetate (R04587, EC 3.5.1.108). Catalysed by UDP-3-O-[3-hydroxymyristoyl] N-acetylglucosamine deacetylase: LEP3755_29860.
* UDP-3-O-(3-hydroxytetradecanoyl)-D-glucosamine => UDP-2,3-bis(3-hydroxytetradecanoyl)glucosamine. UDP-3-O-(3-hydroxytetradecanoyl)-D-glucosamine + (3R)-3-Hydroxytetradecanoyl-[acyl-carrier protein] <=> UDP-2,3-bis(3-hydroxytetradecanoyl)glucosamine + Acyl-carrier protein (R04550, EC 2.3.1.191). Catalysed by UDP-3-O-[3-hydroxymyristoyl] glucosamine N-acyltransferase: LEP3755_50260.
* UDP-2,3-bis(3-hydroxytetradecanoyl)glucosamine + Lipid X => Lipid A disaccharide. UDP-2,3-bis(3-hydroxytetradecanoyl)glucosamine + Lipid X <=> UDP + Lipid A disaccharide (R04606, EC 2.4.1.182). Catalysed by lipid-A-disaccharide synthase: LEP3755_29830.
* D-Arabinose 5-phosphate => 3-Deoxy-D-manno-octulosonate 8-phosphate. 3-Deoxy-D-manno-octulosonate 8-phosphate + Orthophosphate <=> Phosphoenolpyruvate + D-Arabinose 5-phosphate + H2O (R03254, EC 2.5.1.55). Catalysed by 2-dehydro-3-deoxyphosphooctonate aldolase (KDO 8-P synthase): LEP3755_19290.
* 3-Deoxy-D-manno-octulosonate 8-phosphate => 3-Deoxy-D-manno-octulosonate. 3-Deoxy-D-manno-octulosonate 8-phosphate + H2O <=> 3-Deoxy-D-manno-octulosonate + Orthophosphate (R03350, EC 3.1.3.45). Catalysed by 3-deoxy-D-manno-octulosonate 8-phosphate phosphatase (KDO 8-P phosphatase): LEP3755_19280.
* 3-Deoxy-D-manno-octulosonate => CMP-3-deoxy-D-manno-octulosonate. CTP + 3-Deoxy-D-manno-octulosonate <=> Diphosphate + CMP-3-deoxy-D-manno-octulosonate (R03351, EC 2.7.7.38). Catalysed by 3-deoxy-manno-octulosonate cytidylyltransferase (CMP-KDO synthetase): LEP3755_19320.
* D-glycero-beta-D-manno-Heptose 7-phosphate => D-glycero-beta-D-manno-Heptose 1,7-bisphosphate. ATP + D-glycero-beta-D-manno-Heptose 7-phosphate <=> ADP + D-glycero-beta-D-manno-Heptose 1,7-bisphosphate (R05646, EC 2.7.1.167). Catalysed by D-glycero-beta-D-manno-heptose-7-phosphate kinase: LEP3755_36990.
* D-glycero-beta-D-manno-Heptose 1,7-bisphosphate => D-glycero-beta-D-manno-Heptose 1-phosphate. D-glycero-beta-D-manno-Heptose 1,7-bisphosphate + H2O <=> D-glycero-beta-D-manno-Heptose 1-phosphate + Orthophosphate (R05647, EC 3.1.3.82). Catalysed by D-glycero-D-manno-heptose 1,7-bisphosphate phosphatase: LEP3755_15760.
* D-glycero-beta-D-manno-Heptose 1-phosphate => ADP-D-glycero-beta-D-manno-heptose. ATP + D-glycero-beta-D-manno-Heptose 1-phosphate <=> Diphosphate + ADP-D-glycero-beta-D-manno-heptose (R05644, EC 2.7.7.70). Catalysed by D-glycero-beta-D-manno-heptose 1-phosphate adenylyltransferase: LEP3755_54780.
* D-glycero-alpha-D-manno-Heptose 1,7-bisphosphate => D-glycero-alpha-D-manno-Heptose 1-phosphate. D-glycero-alpha-D-manno-Heptose 1,7-bisphosphate + H2O <=> D-glycero-alpha-D-manno-Heptose 1-phosphate + Orthophosphate (R09771, EC 3.1.3.83). Catalysed by D-glycero-D-manno-heptose 1,7-bisphosphate phosphatase: LEP3755_15760.
* D-Arabinose 5-phosphate <=> D-Ribulose 5-phosphate (R01530, EC 5.3.1.13). Catalysed by arabinose-5-phosphate isomerase: LEP3755_19330.

Name of this pathway: Lipopolysaccharide biosynthesis - Leptolyngbya sp. NIES-3755
KEGG pathway len00540
Class: Metabolism > Glycan biosynthesis and metabolism

Lipopolysaccharide (LPS) is the major component of the outer membrane of Gram-negative bacteria consisting of three domains: a hydrophobic anchor called lipid A, a non-repeating core oligosaccharide (OS) and a repetitive glycan polymer called O-antigen or O-polysaccharide (O-PS). The enzymes for the biosynthesis of lipid A are well conserved among Gram-negative bacterial species. The core OS connecting lipid A with O-antigen is divided into inner and outer parts. Five core types, K-12 and R1-R4, are identified in Escherichia coli, with the common inner part composed of Kdo (ketodeoxyoctulosonic acid) and Hep (heptose) residues and the outer part made of various sugar residues. O-antigen is the most variable part used for serotyping of pathogenic Escherichia coli, where about 170 types are known. All three domains are involved in toxicity, pathogenicity, antimicrobial resistance and other activities.
